CYP4F8: predicted functional interactions
Reactome functional interaction network. Organism: Homo sapiens.

- CYP4F8 has a predicted functional interaction (classifier score) with CYP4F12 (0.90).